UDP-α-D-galacturonate biosynthesis I (from UDP-D-glucuronate)

Organism: Dianthus caryophyllus
Source: CarnationCyc enzyme list, placed on PMN pathways by enzyme name (computationally predicted pathway/genome database)

Identifier: PWY-4861
Synonyms: UDP-galacturonic acid biosynthesis; UDP-GalA biosynthesis; UDP-D-galacturonate biosynthesis I (from UDP-D-glucuronate)
Pathway class: UDP-sugar Biosynthesis
Part of: UDP-sugars interconversion
Evidence in the reference record: computational

Summary (from the reference record of this pathway):
General Information: Galacturonate (GalA) is a major sugar residue of plant polysaccharides and a minor component of some plant arabinogalactan proteins [PMID 8727785]. GalA is also found in various cell-surface polysaccharides of different Gram-negative and Gram-positive bacteria (for review, see [PMID 15563616]). The incorporation of GalA into those polysaccharides is performed by transfer of the GalA residue from its activated nucleotide-sugar form: UDP-α-D-galacturonate (UDP-GalA). This nucleotide sugar is formed through the conversion of UDP-α-D-glucuronate (UDP-GlcA) to UDP-GalA by a nucleotide-sugar 4-epimerase. For some plants, the UDP-α-D-glucuronate biosynthesis (from myo-inositol) leading to the formation of UDP-GlcA from myo-inositol was shown to be a major source of UDP-GalA. However, myo-inositol is not always a quantitatively important source of carbon for cell wall uronide and pentose units.

Steps:
1. UDP-α-D-glucuronate => UDP-α-D-galacturonate (EC 5.1.3.6; UDP-GLUCURONATE-4-EPIMERASE-RXN)
   enzyme: UDP-glucuronate 4-epimerase, encoded by DCA54359, DCA54360, DCA19123, DCA11492, DCA46822, DCA22200, DCA22906, DCA57621

Genes (8): DCA54359, DCA54360, DCA19123, DCA11492, DCA46822, DCA22200, DCA22906, DCA57621
